# Amino acid metabolism > degradation > aromatic amino acid

Organism: Lotus japonicus
Source: MapMan bin assignment (PLAZA 5.0)

Amino acid metabolism > degradation > aromatic amino acid > aromatic-amino-acid aminotransferase (1):
- Lj3g0021181

Amino acid metabolism > degradation > aromatic amino acid > aromatic amino acid decarboxylase (2):
- Lj3g0026391
- Lj6g0010206

Amino acid metabolism > degradation > aromatic amino acid > tyrosine (7):
- Lj3g0024753
- Lj4g0015462
- Lj3g0015312
- Lj3g0019001
- Lj6g0015557
- Lj3g0024640
- Lj3g0024569

Identifier: 4.2.8
Parent bin: Amino acid metabolism > degradation
Child terms with annotated genes: Amino acid metabolism > degradation > aromatic amino acid > aromatic-amino-acid aminotransferase (1); Amino acid metabolism > degradation > aromatic amino acid > aromatic amino acid decarboxylase (2); Amino acid metabolism > degradation > aromatic amino acid > tyrosine (7)
